D-ribose degradation in Oncorhynchus mykiss

Class: Carbohydrate metabolism. Proteins placed by automatic annotation (unreviewed entries).

Sub-pathway: D-ribose 5-phosphate from beta-D-ribopyranose
Step 2 of 2: ribokinase (EC 2.7.1.15). Genes: RBKS (A0A8C7RXK2)
  D-ribose + ATP = D-ribose 5-phosphate + ADP + H(+) [RHEA:13697]
